7-cyano-7-deazaguanine biosynthesis in Chitinophaga skermanii

Class: Purine metabolism. Proteins placed by automatic annotation (unreviewed entries).

Member: 6-carboxytetrahydropterin synthase (EC 4.1.2.50). Genes: LX64_04811 (A0A327Q274)
  7,8-dihydroneopterin 3'-triphosphate + H2O = 6-carboxy-5,6,7,8-tetrahydropterin + triphosphate + acetaldehyde + 2 H(+) [RHEA:27966]
Member: 7-carboxy-7-deazaguanine synthase (EC 4.3.99.3). Genes: queE (LX64_04783, A0A327Q3W1)
  6-carboxy-5,6,7,8-tetrahydropterin + H(+) = 7-carboxy-7-carbaguanine + NH4(+) [RHEA:27974]
